Organism: Ampelomyces quisqualis. Proteins placed by automatic annotation (unreviewed entries).

Sub-pathway: protoheme from protoporphyrin-IX
Step 1 of 1: protoporphyrin ferrochelatase (EC 4.98.1.1). Genes: BDU57DRAFT_164760 (A0A6A5QP26)
  heme b + 2 H(+) = protoporphyrin IX + Fe(2+) [RHEA:22584]

Pathway: protoheme biosynthesis (porphyrin-containing compound metabolism) in Ampelomyces quisqualis.
